One subsystem of EMBL GEMs Desulfospira joergensenii DSM 10085, a genome-scale metabolic model of Desulfospira joergensenii DSM 10085: 6 reactions and 8 genes.
The model file names no subsystems; reactions are grouped by the subsystem or pathway that their identifiers have in BiGG, VMH, KEGG or MetaCyc, so a group may be only a fragment of its pathway.

1. 2-dehydro-3-deoxy-phosphogluconate aldolase, EC 4.1.2.55
   2-Dehydro-3-deoxy-D-gluconate 6-phosphate → Glyceraldehyde 3-phosphate + Pyruvate  (cytosol)
   Genes: WP_022666372.1

2. Transaldolase, EC 2.2.1.2
   Glyceraldehyde 3-phosphate + Sedoheptulose 7-phosphate ⇌ D-Erythrose 4-phosphate + D-Fructose 6-phosphate  (cytosol)
   Genes: WP_022668538.1

3. Transketolase, EC 2.2.1.1
   D-Erythrose 4-phosphate + D-Xylulose 5-phosphate ⇌ D-Fructose 6-phosphate + Glyceraldehyde 3-phosphate  (cytosol)
   Genes: WP_022666247.1 or (WP_022664667.1 and WP_084680993.1) or (WP_022668265.1 and WP_084680993.1)

4. Transketolase, EC 2.2.1.1
   Alpha-D-Ribose 5-phosphate + D-Xylulose 5-phosphate ⇌ Glyceraldehyde 3-phosphate + Sedoheptulose 7-phosphate  (cytosol)
   Genes: WP_022666247.1 or (WP_022664667.1 and WP_084680993.1) or (WP_022668265.1 and WP_084680993.1)

5. Ribose-5-phosphate isomerase, EC 5.3.1.6
   Alpha-D-Ribose 5-phosphate ⇌ D-Ribulose 5-phosphate  (cytosol)
   Genes: WP_022667964.1

6. Ribulose 5-phosphate 3-epimerase, EC 5.1.3.1
   D-Ribulose 5-phosphate ⇌ D-Xylulose 5-phosphate  (cytosol)
   Genes: WP_022668386.1

Genes: WP_022666372.1, WP_022668386.1, WP_022667964.1, WP_022668538.1, WP_022666247.1, WP_022664667.1, WP_084680993.1, WP_022668265.1

Subsystem: Pentose phosphate pathway